GMP biosynthesis in Melaminivora suipulveris

Class: Purine metabolism. Proteins placed by automatic annotation (unreviewed entries).

Sub-pathway: GMP from XMP (L-Gln route)
Step 1 of 1: GMP synthase (glutamine-hydrolyzing) (EC 6.3.5.2). Genes: guaA (C6568_15020, A0A2R3QFE1), guaA (C6568_16700, A0A2R3QFW6)
  XMP + L-glutamine + ATP + H2O = GMP + L-glutamate + AMP + diphosphate + 2 H(+) [RHEA:11680]
